# HDAC4
Organism: Homo sapiens

Predicted complexes listed under this subunit:
NR2C1, NR2C2, HDAC4 [CFinder, Compleat]
HDAC4, SPATA20, ZNF566, RAVER2 [hu.MAP2]